Ubiquinone biosynthesis in Pseudooceanicola spongiae

Class: Cofactor biosynthesis. Proteins placed by automatic annotation (unreviewed entries).

Member: 4-hydroxybenzoate polyprenyltransferase (EC 2.5.1.39). Genes: ubiA (F3W81_19960, A0A7L9WSQ1)
  all-trans-octaprenyl diphosphate + 4-hydroxybenzoate = 4-hydroxy-3-(all-trans-octaprenyl)benzoate + diphosphate [RHEA:27782]
Member: 2-methoxy-6-polyprenyl-1,4-benzoquinol methylase (EC 2.1.1.201); demethylmenaquinone methyltransferase (EC 2.1.1.163). Genes: ubiE (F3W81_14360, A0A7L9WPN7)
  a 2-methoxy-6-(all-trans-polyprenyl)benzene-1,4-diol + S-adenosyl-L-methionine = a 5-methoxy-2-methyl-3-(all-trans-polyprenyl)benzene-1,4-diol + S-adenosyl-L-homocysteine + H(+) [RHEA:28286]
  a 2-demethylmenaquinol + S-adenosyl-L-methionine = a menaquinol + S-adenosyl-L-homocysteine + H(+) [RHEA:42640]
Member: 3-demethylubiquinol 3-O-methyltransferase (EC 2.1.1.64); 2-polyprenyl-6-hydroxyphenol methylase (EC 2.1.1.222). Genes: ubiG (F3W81_15300, A0A7L9WQE9)
  a 3-demethylubiquinol + S-adenosyl-L-methionine = a ubiquinol + S-adenosyl-L-homocysteine + H(+) [RHEA:44380]
  a 3-(all-trans-polyprenyl)benzene-1,2-diol + S-adenosyl-L-methionine = a 2-methoxy-6-(all-trans-polyprenyl)phenol + S-adenosyl-L-homocysteine + H(+) [RHEA:31411]
Other members. Genes: F3W81_09520 (A0A7L9WNC5), ubiB (F3W81_14355, A0A7L9WND7), F3W81_16110 (A0A7L9WPI2)
